AGORA2 Clostridium clariflavum DSM 19732: Nucleotide interconversion
Organism: Clostridium clariflavum DSM 19732
54 reactions and 34 genes.

1. deoxycytidine kinase (ADAD), EC 2.7.1.74
   ATP + Deoxycytidine ⇌ ADP + dCMP + H+  (cytosol)

2. Cytidylate Kinase (dCMP) (CYTK2), EC 2.7.4.13, 2.7.4.14, 2.7.4.25
   ATP + dCMP ⇌ ADP + dCDP  (cytosol)
   Genes: g.27460.CDS.1979

3. adenylate kinase (dCTP) (ADK8)
   AMP + dCTP ⇌ ADP + dCDP  (cytosol)
   Genes: 720554.3.4062_17.peg

4. Nucleoside-Diphosphate Kinase (ATP:dCDP) (NDPK7), EC 2.7.4.6
   ATP + dCDP ⇌ ADP + dCTP  (cytosol)
   Genes: g.27460.CDS.1484

5. dCTP deaminase (DCTPD), EC 3.5.4.13
   dCTP + H2O + H+ → dUTP + Ammonium  (cytosol)
   Genes: g.27460.CDS.3344

6. adenylate kinase (dUTP) (ADK11)
   AMP + dUTP ⇌ ADP + dUDP  (cytosol)
   Genes: 720554.3.4062_17.peg

7. Nucleoside-Diphosphate Kinase (ATP:dUDP) (NDPK6), EC 2.7.4.6
   ATP + dUDP ⇌ ADP + dUTP  (cytosol)
   Genes: g.27460.CDS.1484

8. ATP:dUMP Phosphotransferase (URIDK3), EC 3.2.1.18
   ATP + dUMP ⇌ ADP + dUDP  (cytosol)
   Genes: g.27460.CDS.2794 or g.27460.CDS.2110

9. Adenylate Kinase (ADK1), EC 2.7.4.3
   AMP + ATP ⇌ 2 ADP  (cytosol)
   Genes: 720554.3.4062_17.peg

10. Adentylate Kinase (GTP) (ADK3), EC 2.7.4.10, 2.7.4.4
   AMP + GTP ⇌ ADP + GDP  (cytosol)
   Genes: 720554.3.4062_17.peg

11. Adenosine Kinase (ADNK1), EC 2.7.1.20, 2.7.1.74
   Adenosine + ATP → ADP + AMP + H+  (cytosol)
   Genes: g.27460.CDS.2456

12. ADPribose Diphosphatase (ADPRDP), EC 3.6.1.13
   ADPribose + H2O → AMP + 2 H+ + alpha-D-Ribose 5-phosphate  (cytosol)
   Genes: g.27460.CDS.2355 or g.27460.CDS.1093 or g.27460.CDS.2372

13. Adenylyl-Selenate Kinase (ADSELK), EC 2.7.1.25
   Adenylylselenate + ATP → 3-Phosphoadenylylselenate + ADP + H+  (cytosol)
   Genes: 720554.3.peg.3584

14. Adenylosuccinate Synthase (ADSS), EC 6.3.4.4
   L-aspartate + GTP + IMP → N6-(1,2-Dicarboxyethyl)-AMP + GDP + 2 H+ + phosphate  (cytosol)
   Genes: 720554.3.3453.peg

15. 3, 5-Bisphosphate Nucleotidase (BPNT), EC 3.1.3.7, 3.1.3.97
   H2O + adenosine 3,5-bismonophosphate(4-) → AMP + phosphate  (cytosol)

16. ATPcytidine 5-Phosphotransferase (CYTDK1), EC 2.7.1.213, 2.7.1.48
   ATP + Cytidine → ADP + CMP + H+  (cytosol)
   Genes: g.27460.CDS.3149 or g.27460.CDS.1745

17. cytidine kinase (GTP) (CYTDK2), EC 2.7.1.213, 2.7.1.48
   Cytidine + GTP → CMP + GDP + H+  (cytosol)
   Genes: g.27460.CDS.3149 or g.27460.CDS.1745

18. Cytidylate Kinase (CMP) (CYTK1), EC 2.7.4.14, 2.7.4.25
   ATP + CMP ⇌ ADP + CDP  (cytosol)
   Genes: g.27460.CDS.1979

19. adenylate kinase (CTP) (ADK5)
   AMP + CTP ⇌ ADP + CDP  (cytosol)
   Genes: 720554.3.4062_17.peg

20. Nucleoside-Diphosphate Kinase (ATP:CDP) (NDPK3), EC 2.7.4.6
   ATP + CDP ⇌ ADP + CTP  (cytosol)
   Genes: g.27460.CDS.1484

21. dCTP deaminase (DCTPD2), EC 3.5.4.13
   CTP + H2O + H+ → Ammonium + UTP  (cytosol)
   Genes: g.27460.CDS.3344

22. CTP Synthase (NH3) (CTPS1), EC 6.3.4.2
   ATP + Ammonium + UTP → ADP + CTP + 2 H+ + phosphate  (cytosol)
   Genes: g.27460.CDS.483 or g.27460.CDS.1403

23. ribonucleoside-triphosphate reductase (CTP) (RNTR3), EC 1.17.4.2
   CTP + Reduced thioredoxin → dCTP + H2O + Oxidized thioredoxin  (cytosol)
   Genes: g.27460.CDS.295 or g.27460.CDS.2265

24. UTPcytidine 5-phosphotransferase (CYTDK4), EC 2.7.1.48
   Cytidine + UTP → CMP + H+ + UDP  (cytosol)
   Genes: g.27460.CDS.3149 or g.27460.CDS.1745

25. Nucleoside-Diphosphate Kinase (ATP:UDP) (NDPK2), EC 2.7.4.6
   ATP + UDP ⇌ ADP + UTP  (cytosol)
   Genes: 720554.3.1934_16.peg

26. ribonucleoside-triphosphate reductase (UTP) (RNTR4), EC 1.17.4.2
   Reduced thioredoxin + UTP → dUTP + H2O + Oxidized thioredoxin  (cytosol)
   Genes: g.27460.CDS.2265 or g.27460.CDS.295

27. Uridine triphosphate:AMP phosphotransferase (UTPATPT), EC 2.7.4.10
   AMP + UTP ⇌ ADP + UDP  (cytosol)
   Genes: 720554.3.4062_17.peg

28. Deoxyguanylate Kinase (dGMP:ATP) (DGK1), EC 2.7.4.12, 2.7.4.13, 2.7.4.8
   ATP + dGMP ⇌ ADP + dGDP  (cytosol)
   Genes: g.27460.CDS.2110 or g.27460.CDS.2110

29. adenylate kinase (dGTP) (ADK9)
   AMP + dGTP ⇌ ADP + dGDP  (cytosol)
   Genes: 720554.3.4062_17.peg

30. Nucleoside-Diphosphate Kinase (ATP:dGDP) (NDPK5), EC 2.7.4.6
   ATP + dGDP ⇌ ADP + dGTP  (cytosol)
   Genes: g.27460.CDS.1484

31. Nucleoside triphosphate tripolyhydrolase (NTPTP1), EC 3.1.5.1
   dGTP + H2O → Deoxyguanosine + triphosphate(5-)  (cytosol)
   Genes: g.27460.CDS.2270 or g.27460.CDS.2083

32. adenylate kinase (Inorganic triphosphate) (ADK2), EC 2.7.4.3
   AMP + triphosphate(5-) ⇌ ADP + Diphosphate  (cytosol)
   Genes: g.27460.CDS.4005

33. DTMP Kinase (DTMPK), EC 2.7.4.12, 2.7.4.13, 2.7.4.9
   ATP + dTMP → ADP + dTDP  (cytosol)
   Genes: g.27460.CDS.4201 or g.27460.CDS.3745

34. adenylate kinase (dTTP) (ADK10)
   AMP + dTTP ⇌ ADP + dTDP  (cytosol)
   Genes: 720554.3.4062_17.peg

35. Nucleoside-Diphosphate Kinase (ATP:dTDP) (NDPK4), EC 2.7.4.6
   ATP + dTDP ⇌ ADP + dTTP  (cytosol)
   Genes: g.27460.CDS.1484

36. Deoxyuridine Phosphorylase (DURIPP), EC 2.4.2.1, 2.4.2.2, 2.4.2.3, 2.4.2.4
   Deoxyuridine + phosphate ⇌ 2-Deoxy-D-ribose 1-phosphate + uracil  (cytosol)
   Genes: (g.27460.CDS.1594 or g.27460.CDS.3912) or g.27460.CDS.1822

37. IMP Dehydrogenase (IMPD), EC 1.1.1.205
   H2O + IMP + NAD+ → H+ + NADH + Xanthosine 5-phosphate  (cytosol)
   Genes: 720554.3.3251_19.peg

38. GMP Synthase (GMPS2), EC 6.3.5.2
   ATP + L-glutamine + H2O + Xanthosine 5-phosphate → AMP + L-glutamate + GMP + 2 H+ + Diphosphate  (cytosol)
   Genes: 720554.3.2256_17.peg

39. Guanylate Kinase (GMP:ATP) (GK1), EC 2.7.4.8
   ATP + GMP ⇌ ADP + GDP  (cytosol)
   Genes: g.27460.CDS.2110 or g.27460.CDS.2110

40. guanylate kinase (GMPdATP) (GK2), EC 2.7.4.8
   dATP + GMP ⇌ dADP + GDP  (cytosol)
   Genes: g.27460.CDS.2110

41. adenylate kinase (dATP) (ADK7)
   AMP + dATP ⇌ ADP + dADP  (cytosol)
   Genes: 720554.3.4062_17.peg

42. Nucleoside-Diphosphate Kinase (ATP:dADP) (NDPK8), EC 2.7.4.6
   ATP + dADP ⇌ ADP + dATP  (cytosol)
   Genes: g.27460.CDS.1484

43. ATP:AMP Phosphotransferase Ec:2.7.4.11 (r0345)
   ATP + dAMP(2-) ⇌ ADP + dADP  (cytosol)
   Genes: g.27460.CDS.4005 or g.27460.CDS.3578

44. Nucleoside-Diphosphate Kinase (ATP:GDP) (NDPK1), EC 2.7.4.6
   ATP + GDP ⇌ ADP + GTP  (cytosol)
   Genes: g.27460.CDS.1484

45. Purine-Nucleoside Phosphorylase (Adenosine) (PUNP1), EC 2.4.2.1
   Adenosine + phosphate ⇌ Adenine + alpha-D-Ribose 1-phosphate  (cytosol)
   Genes: g.27460.CDS.3912 or g.27460.CDS.1594

46. Purine-Nucleoside Phosphorylase (Xanthosine) (PUNP7), EC 2.4.2.-, 2.4.2.1
   phosphate + xanthosine ⇌ alpha-D-Ribose 1-phosphate + Xanthine  (cytosol)
   Genes: g.27460.CDS.1594 or g.27460.CDS.3912

47. ribonucleoside-triphosphate reductase (ATP) (RNTR1), EC 1.17.4.2
   ATP + Reduced thioredoxin → dATP + H2O + Oxidized thioredoxin  (cytosol)
   Genes: g.27460.CDS.2265 or g.27460.CDS.295

48. ribonucleoside-triphosphate reductase (GTP) (RNTR2), EC 1.17.4.2
   GTP + Reduced thioredoxin → dGTP + H2O + Oxidized thioredoxin  (cytosol)
   Genes: g.27460.CDS.295 or g.27460.CDS.2265

49. Sulfate Adenylyltransferase (SADT), EC 2.7.7.4
   ATP + H+ + sulfate → 5-adenylyl sulfate(2-) + Diphosphate  (cytosol)
   Genes: 720554.3.3584_9.peg or 720554.3.3585_10.peg

50. Adenylyl-Sulfate Kinase (ADSK), EC 2.7.1.25
   5-adenylyl sulfate(2-) + ATP → ADP + H+ + Phosphoadenosine phosphosulfate  (cytosol)
   Genes: 720554.3.3584_9.peg

51. UMP Kinase (UMPK), EC 2.7.4.14, 2.7.4.22, 2.7.4.4
   ATP + UMP ⇌ ADP + UDP  (cytosol)
   Genes: 720554.3.peg.2590

52. Guanosine Aminohydrolase (r1384), EC 3.5.4.15
   Guanosine + H2O + H+ ⇌ Ammonium + xanthosine  (cytosol)
   Genes: g.27460.CDS.4180

53. ITPcytidine 5-phosphotransferase (CYTDK3), EC 2.7.4.14
   Cytidine + ITP(3-) → CMP + H+ + IDP(3-)  (cytosol)
   Genes: g.27460.CDS.1979

54. Nucleoside-Diphosphate Kinase (ATP:IDP) (NDPK9), EC 2.7.4.6
   ATP + IDP(3-) ⇌ ADP + ITP(3-)  (cytosol)
   Genes: g.27460.CDS.1484